# Cellular respiration > tricarboxylic acid cycle > succinate dehydrogenase complex > assembly > flavinylation factor (SDHAF2)

Organism: Olea europaea
Source: MapMan bin assignment (PLAZA 5.0)

Genes assigned to this bin (2):
- Oeu051184.1
- Oeu017204.1

Identifier: 2.3.6.2.1
Parent bin: Cellular respiration > tricarboxylic acid cycle > succinate dehydrogenase complex > assembly
